EMBL GEMs Streptomyces canus DSM 40275: Methionine Metabolism
Organism: Streptomyces canus DSM 40275
20 reactions and 17 genes.
The model file names no subsystems; reactions are grouped by the subsystem or pathway that their identifiers have in BiGG, VMH, KEGG or MetaCyc, so a group may be only a fragment of its pathway.

- Acetyl-CoA + L-Homoserine ⇌ CoA + O Acetyl L homoserine in the cytosol. Homoserine O trans acetylase (EC 2.3.1.31), encoded by WP_062039259.1.
- Hydrogen sulfide + O Acetyl L homoserine → Acetate + H+ + L-Homocysteine in the cytosol. O acetylhomoserine  thiol  lyase (EC 2.5.1.49), encoded by WP_062041105.1.
- S-Adenosyl-L-homocysteine + H2O ⇌ Adenosine + L-Homocysteine in the cytosol. Adenosylhomocysteinase (EC 3.3.1.1), encoded by WP_062043816.1.
- L-Homocysteine + L-Serine → L-Cystathionine + H2O in the cytosol. Cystathionine beta synthase (EC 4.2.1.22), encoded by WP_062043981.1 or WP_062051806.1.
- L-Cystathionine + H2O → 2-Oxobutanoate + L-Cysteine + Ammonium in the cytosol. Cystathionine g lyase (EC 4.4.1.1), encoded by WP_062041105.1 or WP_062046911.1.
- L-Cysteine + O Acetyl L homoserine → Acetate + L-Cystathionine + H+ in the cytosol. Metb1 (EC 2.5.1.48), encoded by WP_062041105.1.
- L-Cystathionine + H2O → L-Homocysteine + Ammonium + Pyruvate in the cytosol. Cystathionine b-lyase (EC 4.4.1.8), encoded by WP_062051268.1.
- S-Adenosyl-L-methionine + L-Homocysteine → S-Adenosyl-L-homocysteine + H+ + L-Methionine in the cytosol. Homocysteine S-methyltransferase (EC 2.1.1.10), encoded by WP_062036458.1 or WP_062052341.1.
- S-Adenosyl-L-methionine + Cytosine ⇌ S-Adenosyl-L-homocysteine + H+ + 5-Methylcytosine in the cytosol. Cytosine 5 methyltransferase (EC 2.1.1.37), no gene assigned.
- ATP + H2O + L-Methionine → S-Adenosyl-L-methionine + Phosphate + Diphosphate in the cytosol. Methionine adenosyltransferase (EC 2.5.1.6), encoded by metK [WP_057614147_1].
- H2O + L-Methionine → 2-Oxobutanoate + Ammonium + Methanethiol in the cytosol. Methionine g lyase (EC 4.4.1.11), encoded by WP_062046911.1.
- Hydrogen peroxide + L-Methionine → H2O + L-Methionine Sulfoxide in the cytosol. Methionine oxidation (spontaneous), spontaneous (no gene).
- L-Methionine Sulfoxide + Reduced thioredoxin → H2O + L-Methionine + Oxidized thioredoxin in the cytosol. L-methionine-S-oxide reductase (EC 1.8.4.14), encoded by WP_062045935.1 or (trxA [WP_007383275_1] and WP_062045944.1) or (WP_062040302.1 and WP_062045944.1) or (WP_062042021.1 and WP_062045944.1).
- Hydrogen peroxide + L-Methionine → H2O + L-methionine-R-sulfoxide in the cytosol. Methionine oxidation 2 (spontaneous), spontaneous (no gene).
- L-methionine-R-sulfoxide + Reduced thioredoxin → H2O + L-Methionine + Oxidized thioredoxin in the cytosol. L-methionine-R-sulfoxide reductase (EC 1.8.4.14), encoded by WP_062036219.1.
- 5-Methyltetrahydrofolate + L-Homocysteine → H+ + L-Methionine + 5,6,7,8-Tetrahydrofolate in the cytosol. Methionine synthase (EC 2.1.1.13), encoded by WP_062045322.1.
- L-Cysteine + O-Succinyl-L-homoserine → L-Cystathionine + H+ + Succinate in the cytosol. O-succinylhomoserine lyase (L-cysteine) (EC 2.5.1.48), encoded by WP_062041105.1.
- L-Homoserine + Succinyl-CoA → CoA + O-Succinyl-L-homoserine in the cytosol. Homoserine O-succinyltransferase (EC 2.3.1.46), no gene assigned.
- Hydrogen sulfide + O-Succinyl-L-homoserine → H+ + L-Homocysteine + Succinate in the cytosol. O-succinylhomoserine lyase (H2S) (EC 2.5.1.48), encoded by WP_062041105.1.
- H2O + O-Succinyl-L-homoserine → 2-Oxobutanoate + H+ + Ammonium + Succinate in the cytosol. O succinylhomoserine lyase  elimination   reversible (EC 4.2.99.9), encoded by WP_062041105.1.

Genes: WP_062043816.1, WP_062041105.1, WP_062046911.1, WP_062051268.1, WP_062043981.1, WP_062051806.1, WP_062036458.1, WP_062052341.1, WP_062039259.1, metK, WP_062045322.1, WP_062045935.1, trxA, WP_062045944.1, WP_062040302.1, WP_062042021.1, WP_062036219.1